Organism: Paracoccidioides brasiliensis. Proteins placed by automatic annotation (unreviewed entries).

Sub-pathway: sulfite from sulfate
Step 1 of 3: sulfate adenylyltransferase (EC 2.7.7.4); adenylyl-sulfate kinase (EC 2.7.1.25). Genes: MET3 (PADG_06062, C1GFM6)
  sulfate + ATP + H(+) = adenosine 5'-phosphosulfate + diphosphate [RHEA:18133]
  adenosine 5'-phosphosulfate + ATP = 3'-phosphoadenylyl sulfate + ADP + H(+) [RHEA:24152]
Step 2 of 3: adenylyl-sulfate kinase (EC 2.7.1.25). Genes: PADG_02913 (C1G6V8)
  adenosine 5'-phosphosulfate + ATP = 3'-phosphoadenylyl sulfate + ADP + H(+) [RHEA:24152]

Pathway: hydrogen sulfide biosynthesis (sulfur metabolism) in Paracoccidioides brasiliensis.
